L-isoleucine biosynthesis in Phytophthora cactorum

Class: Amino-acid biosynthesis. Proteins placed by automatic annotation (unreviewed entries).

Sub-pathway: 2-oxobutanoate from L-threonine
Step 1 of 1: threonine ammonia-lyase (EC 4.3.1.19). Genes: PC110_g7230 (A0A329SLR9), PC110_g4569 (A0A329SRA9)
  L-threonine = 2-oxobutanoate + NH4(+) [RHEA:22108]

Sub-pathway: L-isoleucine from 2-oxobutanoate
Step 1 of 4: acetolactate synthase (EC 2.2.1.6). Genes: PC110_g770 (A0A329T2F2)
  2 pyruvate + H(+) = (2S)-2-acetolactate + CO2 [RHEA:25249]
Step 2 of 4: ketol-acid reductoisomerase (NADP(+)) (EC 1.1.1.86); ketol-acid reductoisomerase [NAD(P)(+)] (EC 1.1.1.383). Genes: PC110_g11458 (A0A329S930)
  (2R)-2,3-dihydroxy-3-methylbutanoate + NADP(+) = (2S)-2-acetolactate + NADPH + H(+) [RHEA:22068]
  (2R,3R)-2,3-dihydroxy-3-methylpentanoate + NADP(+) = (S)-2-ethyl-2-hydroxy-3-oxobutanoate + NADPH + H(+) [RHEA:13493]
Step 3 of 4: dihydroxy-acid dehydratase (EC 4.2.1.9). Genes: PC110_g15122 (A0A329RYK3)
  (2R)-2,3-dihydroxy-3-methylbutanoate = 3-methyl-2-oxobutanoate + H2O [RHEA:24809]
  (2R,3R)-2,3-dihydroxy-3-methylpentanoate = (S)-3-methyl-2-oxopentanoate + H2O [RHEA:27694]

Not placed at a step:
Other members. Genes: PC110_g11803 (A0A329S540)
